A KEGG organism pathway
Organism: Gloeocapsa sp. PCC 7428 (Prokaryotes > Bacteria > Cyanobacteriota > Gloeocapsa)
Genes are placed on KEGG's reference pathway by orthology. The organism may not use every step.

Reaction sequence 1
1. L-Serine <=> O-Acetyl-L-serine. L-Serine + Acetyl-CoA <=> O-Acetyl-L-serine + CoA (R00586, EC 2.3.1.30). Catalysed by serine O-acetyltransferase: Glo7428_4672.
2. O-Acetyl-L-serine + Hydrogen sulfide => L-Cysteine. O-Acetyl-L-serine + Hydrogen sulfide <=> L-Cysteine + Acetate (R00897, EC 2.5.1.47). Catalysed by cysteine synthase: Glo7428_0994, Glo7428_3786.

Reaction sequence 2 (genes listed for only part of it)
1. L-Aspartate => 4-Phospho-L-aspartate. ATP + L-Aspartate <=> ADP + 4-Phospho-L-aspartate (R00480, EC 2.7.2.4). Catalysed by aspartate kinase: Glo7428_0909.
2. 4-Phospho-L-aspartate => L-Aspartate 4-semialdehyde. L-Aspartate 4-semialdehyde + Orthophosphate + NADP+ <=> 4-Phospho-L-aspartate + NADPH + H+ (R02291, EC 1.2.1.11). Catalysed by aspartate-semialdehyde dehydrogenase: Glo7428_0450.
3. L-Aspartate 4-semialdehyde <=> L-Homoserine. L-Homoserine + NAD+ <=> L-Aspartate 4-semialdehyde + NADH + H+ (R01773, EC 1.1.1.3). Catalysed by homoserine dehydrogenase: Glo7428_2822. Alternatively: L-Homoserine + NADP+ <=> L-Aspartate 4-semialdehyde + NADPH + H+ (R01775, EC 1.1.1.3). Catalysed by homoserine dehydrogenase: Glo7428_2822.
4. L-Homoserine <=> O-Succinyl-L-homoserine. Reaction R01777. No gene is listed for this step.
5. O-Succinyl-L-homoserine => L-Cystathionine. Reaction R03260. No gene is listed for this step.
6. From the product of step 3: L-Homoserine => O-Phospho-L-homoserine. ATP + L-Homoserine <=> ADP + O-Phospho-L-homoserine (R01771, EC 2.7.1.39). Catalysed by homoserine kinase: Glo7428_1699.
7. O-Phospho-L-homoserine => L-Cystathionine. Reaction R13363. No gene is listed for this step.
8. L-Cystathionine => L-Homocysteine. Reaction R01286. No gene is listed for this step.
9. L-Homocysteine => L-Methionine. 5-Methyltetrahydrofolate + L-Homocysteine <=> Tetrahydrofolate + L-Methionine (R00946, EC 2.1.1.13). Catalysed by 5-methyltetrahydrofolate--homocysteine methyltransferase: Glo7428_2798.

Reaction sequence 3 (genes listed for only part of it)
1. L-Methionine => S-Adenosyl-L-methionine. Orthophosphate + Diphosphate + S-Adenosyl-L-methionine <=> ATP + L-Methionine + H2O (R00177, EC 2.5.1.6). Catalysed by S-adenosylmethionine synthetase: Glo7428_2064, Glo7428_3329.
2. S-Adenosyl-L-methionine => S-Adenosyl-L-homocysteine. S-Adenosyl-L-methionine + DNA cytosine <=> S-Adenosyl-L-homocysteine + 5-Methylcytosine in DNA (R04858, EC 2.1.1.37). Catalysed by DNA (cytosine-5)-methyltransferase 1: Glo7428_0137, Glo7428_2555, Glo7428_3338, Glo7428_4065.
3. S-Adenosyl-L-homocysteine => L-Homocysteine. S-Adenosyl-L-homocysteine + H2O <=> Adenosine + L-Homocysteine (R00192, EC 3.13.2.1). Catalysed by adenosylhomocysteinase: Glo7428_4314.
4. L-Serine + L-Homocysteine => L-Cystathionine. Reaction R01290. No gene is listed for this step.

Further reactions
5'-Methylthioadenosine => 5-Methylthio-D-ribose. 5'-Methylthioadenosine + H2O <=> Adenine + 5-Methylthio-D-ribose (R01401, EC 3.2.2.9). Catalysed by adenosylhomocysteine nucleosidase: Glo7428_4317.
5'-Methylthioadenosine => S-Methyl-5-thio-D-ribose 1-phosphate. 5'-Methylthioadenosine + Orthophosphate <=> Adenine + S-Methyl-5-thio-D-ribose 1-phosphate (R01402, EC 2.4.2.28). Catalysed by 5'-methylthioadenosine phosphorylase: Glo7428_2162; purine-nucleoside/S-methyl-5'-thioadenosine phosphorylase / adenosine deaminase: Glo7428_4183.
S-Methyl-5-thio-D-ribose 1-phosphate <=> S-Methyl-5-thio-D-ribulose 1-phosphate (R04420, EC 5.3.1.23). Catalysed by methylthioribose-1-phosphate isomerase: Glo7428_0885.
S-Adenosyl-L-homocysteine => S-Ribosyl-L-homocysteine. S-Adenosyl-L-homocysteine + H2O <=> S-Ribosyl-L-homocysteine + Adenine (R00194, EC 3.2.2.9). Catalysed by adenosylhomocysteine nucleosidase: Glo7428_4317.
L-Aspartate 4-semialdehyde => L-Homocysteine. Hydrogen sulfide + L-Aspartate 4-semialdehyde + 2 Reduced ferredoxin + 2 H+ <=> L-Homocysteine + H2O + 2 Oxidized ferredoxin (R12505, EC 2.8.1.16). Catalysed by L-aspartate semialdehyde sulfurtransferase: Glo7428_2384; L-aspartate semialdehyde sulfurtransferase ferredoxin: Glo7428_1342.
2-Oxobutanoate <=> (S)-2-Aminobutanoate. (S)-2-Aminobutanoate + 2-Oxoglutarate <=> 2-Oxobutanoate + L-Glutamate (R10991, EC 2.6.1.42). Catalysed by branched-chain amino acid aminotransferase: Glo7428_2782.
gamma-L-Glutamyl-L-2-aminobutyrate => Ophthalmate. ATP + gamma-L-Glutamyl-L-2-aminobutyrate + Glycine <=> ADP + Orthophosphate + Ophthalmate (R10994, EC 6.3.2.3). Catalysed by glutathione synthase: Glo7428_0341.
3-Sulfino-L-alanine => 3-Sulfinylpyruvate. 3-Sulfino-L-alanine + 2-Oxoglutarate <=> 3-Sulfinylpyruvate + L-Glutamate (R02619, EC 2.6.1.1). Catalysed by aspartate aminotransferase: Glo7428_2154.
Mercaptopyruvate => 3-Mercaptolactate. 3-Mercaptolactate + NAD+ <=> Mercaptopyruvate + NADH + H+ (R03104, EC 1.1.1.27). Catalysed by L-lactate dehydrogenase: Glo7428_4857.
Mercaptopyruvate => Pyruvate. Mercaptopyruvate + Thioredoxin <=> Hydrogen sulfide + Pyruvate + Thioredoxin disulfide (R03105, EC 2.8.1.2). Catalysed by thiosulfate/3-mercaptopyruvate sulfurtransferase: Glo7428_0850, Glo7428_1067.
L-Cysteine <=> Mercaptopyruvate. L-Cysteine + 2-Oxoglutarate <=> Mercaptopyruvate + Glutamate (R00896, EC 2.6.1.1). Catalysed by aspartate aminotransferase: Glo7428_2154.
L-Cysteate <=> 3-Sulfopyruvate. L-Cysteate + 2-Oxoglutarate <=> 3-Sulfopyruvate + L-Glutamate (R02433, EC 2.6.1.1). Catalysed by aspartate aminotransferase: Glo7428_2154.
3-Phosphonooxypyruvate <=> 3-Phospho-D-glycerate. 3-Phospho-D-glycerate + NAD+ <=> 3-Phosphonooxypyruvate + NADH + H+ (R01513, EC 1.1.1.95). Catalysed by D-3-phosphoglycerate dehydrogenase / 2-oxoglutarate reductase: Glo7428_0234.
O-Phospho-L-serine => L-Cysteine. O-Phospho-L-serine + Hydrogen sulfide <=> L-Cysteine + Orthophosphate (R07274, EC 2.5.1.47). Catalysed by cysteine synthase: Glo7428_0994, Glo7428_3786.
(2R)-3-Sulfolactate <=> 3-Sulfopyruvate. (2R)-3-Sulfolactate + NAD+ <=> 3-Sulfopyruvate + NADH + H+ (R07136, EC 1.1.1.37). Catalysed by malate dehydrogenase: Glo7428_0432.

Other genes on the map
Glo7428_4017: cysteine synthase

The pathway described above: Cysteine and methionine metabolism - Gloeocapsa sp. PCC 7428
KEGG pathway glp00270
Class: Metabolism > Amino acid metabolism

Cysteine and methionine are sulfur-containing amino acids. Cysteine is synthesized from serine through different pathways in different organism groups. In bacteria and plants, cysteine is converted from serine (via acetylserine) by transfer of hydrogen sulfide. In animals, methionine-derived homocysteine is used as sulfur source and its condensation product with serine (cystathionine) is converted to cysteine. Cysteine is metabolized to pyruvate in multiple routes. Methionine is an essential amino acid, which animals cannot synthesize. In bacteria and plants, methionine is synthesized from aspartate. S-Adenosylmethionine (SAM), synthesized from methionine and ATP, is a methyl group donor in many important transfer reactions including DNA methylation for regulation of gene expression. SAM may also be used to regenerate methionine in the methionine salvage pathway.

Modules complete in this genome
Cysteine biosynthesis, serine => cysteine (M00021)
